GCLM: predicted functional interactions
Reactome functional interaction network. Organism: Homo sapiens.

GCLM has a predicted functional interaction (classifier score) with GNAI2 (0.91).